Pathway: Glycosaminoglycan biosynthesis - chondroitin sulfate / dermatan sulfate - Artibeus jamaicensis (Jamaican fruit-eating bat)
KEGG pathway ajm00532
Organism: Artibeus jamaicensis (Jamaican fruit-eating bat) (Eukaryotes > Animals > Mammals > Chiroptera)
Projected from a reference pathway through KEGG orthologs, so not all of it need apply to this organism.
Class: Metabolism > Glycan biosynthesis and metabolism

## Glycosaminoglycan biosynthesis, linkage tetrasaccharide (module M00057, complete in this genome)
1. [Protein]-L-serine => (Xyl)1 (Ser)1. UDP-D-xylose + [Protein]-L-serine <=> UDP + G00154 (R05925, EC 2.4.2.26). Catalysed by protein xylosyltransferase: XYLT2 (119052613), XYLT1 (119055036).
2. (Xyl)1 (Ser)1 => (Gal)1 (Xyl)1 (Ser)1. UDP-D-galactose + G00154 <=> UDP + G00155 (R05926, EC 2.4.1.133). Catalysed by xylosylprotein 4-beta-galactosyltransferase: B4GALT7 (119035148).
3. (Gal)1 (Xyl)1 (Ser)1 => (Gal)2 (Xyl)1 (Ser)1. UDP-D-galactose + G00155 <=> UDP + G00156 (R05927, EC 2.4.1.134). Catalysed by galactosylxylosylprotein 3-beta-galactosyltransferase: B3GALT6 (119050524).
4. (Gal)2 (Xyl)1 (Ser)1 => (Gal)2 (GlcA)1 (Xyl)1 (Ser)1. UDP-D-glucuronate + G00156 <=> UDP + G00157 (R05928, EC 2.4.1.135). Catalysed by galactosylgalactosylxylosylprotein 3-beta-glucuronosyltransferase 3: B3GAT3 (119035322).

## Glycosaminoglycan biosynthesis, chondroitin sulfate backbone (module M00058, complete in this genome)
1. (Gal)2 (GlcA)1 (Xyl)1 (Ser)1 => (Gal)2 (GalNAc)1 (GlcA)1 (Xyl)1 (Ser)1. UDP-N-acetyl-D-galactosamine + G00157 <=> UDP + G00158 (R05929, EC 2.4.1.174). Catalysed by chondroitin sulfate N-acetylgalactosaminyltransferase 1/2: CSGALNACT2 (119035897), CSGALNACT1 (119060903).
2. (Gal)2 (GalNAc)1 (GlcA)1 (Xyl)1 (Ser)1 => (Gal)2 (GalNAc)1 (GlcA)2 (Xyl)1 (Ser)1. UDP-D-glucuronate + G00158 <=> UDP + G00159 (R05931, EC 2.4.1.226). Catalysed by chondroitin polymerizing factor: CHPF (119048005); chondroitin polymerizing factor 2: CHPF2 (119039244); chondroitin sulfate synthase: CHSY3 (119037618), CHSY1 (119049788).
3. (Gal)2 (GalNAc)1 (GlcA)2 (Xyl)1 (Ser)1 => (Gal)2 (GalNAc)2 (GlcA)2 (Xyl)1 (Ser)1. UDP-N-acetyl-D-galactosamine + G00159 <=> UDP + G00160 (R05932, EC 2.4.1.175). Catalysed by chondroitin polymerizing factor: CHPF; chondroitin sulfate synthase: CHSY3, CHSY1.

## Further reactions
Chondroitin <=> Dermatan (R04104, EC 5.1.3.19). Catalysed by chondroitin-glucuronate 5-epimerase: DSEL (119036795), DSE (119058704).

## Other genes on the map
CHST11 (119060192): chondroitin 4-sulfotransferase 11 [K01017; EC 2.8.2.5]
CHST3 (119038114): chondroitin 6-sulfotransferase 3 [K01020; EC 2.8.2.17]
UST (119057885): dermatan/chondrotin sulfate uronyl 2-O-sulfotransferase UST [K03193; EC 2.8.2.-]
CHST12 (119043788): chondroitin 4-sulfotransferase 12 [K04742; EC 2.8.2.5]
CHST7 (119057511): chondroitin 6-sulfotransferase 7 [K04743; EC 2.8.2.17]
CHST13 (119055428): chondroitin 4-sulfotransferase 13 [K07779; EC 2.8.2.5]
CHST14 (119061311): dermatan 4-sulfotransferase 1 [K08105; EC 2.8.2.35]
CHST15 (119059523): carbohydrate sulfotransferase 15 [K08106; EC 2.8.2.33]

## Modules complete in this genome
Glycosaminoglycan biosynthesis, linkage tetrasaccharide (M00057)
Glycosaminoglycan biosynthesis, chondroitin sulfate backbone (M00058)
